AGORA2 Coprococcus eutactus ERR1022287: Cell wall biosynthesis
Organism: Coprococcus eutactus ERR1022287
28 reactions and 22 genes.

reaction | equation | compartment | EC | gene rule | PMID
CDPGLYCGPT: CDP-glycerol polyglycerophosphate glycerophosphotransferase | N-Acetyl-beta-D-mannosaminyl-1,4-N-acetyl-D- glucosaminyldiphosphoundecaprenol + 45 CDPglycerol ⇌ 45 CMP + 45 H+ + Prenol-45n teichoic acid | cytosol | - | - | -
ALAPGPL: D-alanine-polyphosphoribitol ligase | 45 D-alanine + 45 ATP + Prenol-45n teichoic acid → 45 AMP + 45 H2O + 45 Diphosphate + Prenol-45n teichoic acid-alanine substituted | cytosol | - | - | -
TECAAE: Teichoic acid D-alanine substituted export | Peptidoglycan polymer (n-1 subunits) + Prenol-45n teichoic acid-alanine substituted ⇌ glycerol teichoic acid (n=45), linked, D-ala substituted + Undecaprenyl phosphate | cytosol | - | unknown gene and (ERR1022287.contigs.RAST.CDS.2355 or ERR1022287.contigs.RAST.CDS.1522) | -
ACGAMT: UDP-N-acetylglucosamine:undecaprenylphosphate N-acetylglucosamine -1-phosphate transferase | UDP-N-acetyl-alpha-D-glucosamine(2-) + Undecaprenyl phosphate → UMP + Undecaprenyl diphospho N-acetyl-glucosamine | cytosol | 2.7.8.33 | - | -
TECA4S: Minor teichoic acid synthesis (n=30) | H2O + 30 UDP-N-acetyl-D-galactosamine(2-) + 30 UDPglucose ⇌ minor teichoic acid (acetylgalactosamine glucose phosphate, n=30) + 30 UDP + 30 UMP | cytosol | - | - | -
PAPPT2: phospho-N-acetylmuramoyl-pentapeptide-transferase (gamma-glutamate) | UDP-N-acetylmuramoyl-L-alanyl-gamma-D-glutamyl-L-lysyl-D-alanyl-D-alanine + Undecaprenyl phosphate → Undecaprenyl-diphospho-N-acetylmuramoyl-L-alanyl-gamma-D-glutamyl-L-lysyl-D-alanyl-D-alanine + UMP | cytosol | 2.7.8.13 | ERR1022287.contigs.RAST.CDS.2299 | -
UAGPT2: UDP-N-acetylglucosamine-N-acetylmuramyl-(pentapeptide)pyrophosphoryl-undecaprenol N-acetylglucosamine transferase | Undecaprenyl-diphospho-N-acetylmuramoyl-L-alanyl-gamma-D-glutamyl-L-lysyl-D-alanyl-D-alanine + UDP-N-acetyl-alpha-D-glucosamine(2-) → H+ + Undecaprenyl-diphospho-N-acetylmuramoyl-(N-acetylglucosamine)-L-alanyl-gamma-D-glutamyl-L-lysyl-D-alanyl-D-alanine + UDP | cytosol | 2.4.1.227 | ERR1022287.contigs.RAST.CDS.585 | -
GLNSP2: glutamine synthetase (uaaGgla) | ATP + Ammonium + Undecaprenyl-diphospho-N-acetylmuramoyl-(N-acetylglucosamine)-L-alanyl-gamma-D-glutamyl-L-lysyl-D-alanyl-D-alanine → ADP + H+ + phosphate + Undecaprenyl-diphospho-N-acetylmuramoyl-(N-acetylglucosamine)-L-alanyl-D-isoglutaminyl-L-lysyl-D-alanyl-D-alanine | cytosol | 6.3.1.2 | ERR1022287.contigs.RAST.CDS.2482 | -
PAPPT3: phospho-N-acetylmuramoyl-pentapeptide-transferase (meso-2,6-diaminopimelate) | Undecaprenyl phosphate + UDP-N-acetylmuramoyl-L-alanyl-D-glutamyl-meso-2,6-diaminopimeloyl-D-alanyl-D-alanine → Undecaprenyl-diphospho-N-acetylmuramoyl-L-alanyl-D-glutamyl-meso-2,6-diaminopimeloyl-D-alanyl-D-alanine + UMP | cytosol | 2.7.8.13 | ERR1022287.contigs.RAST.CDS.2299 | -
UAGPT3: UDP-N-acetylglucosamine-N-acetylmuramyl-(pentapeptide)pyrophosphoryl-undecaprenol N-acetylglucosamine transferase | UDP-N-acetyl-alpha-D-glucosamine(2-) + Undecaprenyl-diphospho-N-acetylmuramoyl-L-alanyl-D-glutamyl-meso-2,6-diaminopimeloyl-D-alanyl-D-alanine → H+ + Undecaprenyl-diphospho-N-acetylmuramoyl-(N-acetylglucosamine)-L-ala-D-glu-meso-2,6-diaminopimeloyl-D-ala-D-ala + UDP | cytosol | 2.4.1.227 | ERR1022287.contigs.RAST.CDS.585 | -
GLNSP3: glutamine synthetase (uaagmda) | ATP + Ammonium + Undecaprenyl-diphospho-N-acetylmuramoyl-(N-acetylglucosamine)-L-ala-D-glu-meso-2,6-diaminopimeloyl-D-ala-D-ala → ADP + H+ + phosphate + Undecaprenyl-diphospho-N-acetylmuramoyl-(N-acetylglucosamine)-L-alanyl-D-glutaminyl-meso-2,6-diaminopimeloyl-D-alanyl-D-alanine | cytosol | 6.3.1.2 | ERR1022287.contigs.RAST.CDS.2482 | -
PEPGLY: Peptidoglycan subunit synthesis | Peptidoglycan polymer (n-1 subunits) + H+ + Undecaprenyl-diphospho-N-acetylmuramoyl-(N-acetylglucosamine)-L-ala-D-glu-meso-2,6-diaminopimeloyl-D-ala-D-ala → Peptidoglycan polymer (n subunits) + CO2 + Undecaprenyl diphosphate | cytosol | - | ERR1022287.contigs.RAST.CDS.2270 | -
UDCPDP: undecaprenyl-diphosphatase | H2O + Undecaprenyl diphosphate → H+ + phosphate + Undecaprenyl phosphate | cytosol | 3.6.1.27 | ERR1022287.contigs.RAST.CDS.470 or ERR1022287.contigs.RAST.CDS.1766 | -
TECAGE: Teichoic acid glucose substituted export | Peptidoglycan polymer (n-1 subunits) + Prenol-45n teichoic acid-glucose substituted ⇌ glycerol teichoic acid (n=45), linked, glucose substituted + Undecaprenyl phosphate | cytosol | - | unknown gene and (ERR1022287.contigs.RAST.CDS.2355 or ERR1022287.contigs.RAST.CDS.1522) | -
TECAUE: Teichoic acid unsubstituted export | Peptidoglycan polymer (n-1 subunits) + Prenol-45n teichoic acid ⇌ glycerol teichoic acid (n=45), linked, unsubstituted + Undecaprenyl phosphate | cytosol | - | (ERR1022287.contigs.RAST.CDS.1522 or ERR1022287.contigs.RAST.CDS.2355) and unknown gene | -
PGPGT: Polyglycerol-phosphate alpha-glucosyltransferase | Prenol-45n teichoic acid + 45 UDPglucose ⇌ 45 H+ + Prenol-45n teichoic acid-glucose substituted + 45 UDP | cytosol | - | - | -
G1PACT: glucosamine-1-phosphate N-acetyltransferase | Acetyl-CoA + D-Glucosamine 1-phosphate → N-Acetyl-D-glucosamine 1-phosphate + CoA + H+ | cytosol | 2.3.1.157 | ERR1022287.contigs.RAST.CDS.620 and (ERR1022287.contigs.RAST.CDS.620 or ERR1022287.contigs.RAST.CDS.879) | -
GLNSP1: glutamine synthetase (uaaAgld) | ATP + Ammonium + Undecaprenyl-diphospho-N-acetylmuramoyl-(N-acetylglucosamine)-L-alanyl-D-glutamyl-L-lysyl-D-alanyl-D-alanine → ADP + H+ + phosphate + Undecaprenyl-diphospho-N-acetylmuramoyl-(N-acetylglucosamine)-L-alanyl-D-glutaminyl-L-lysyl-D-alanyl-D-alanine | cytosol | 6.3.1.2 | ERR1022287.contigs.RAST.CDS.2482 | -
HDG3PACT: Hexadecanoyl(palmitoyl)-glycerol-3-phosphate O-acyltransferase | Glycerol 3-phosphate + fa6coa,Iso-C16:0 CoA Isohexadecanoyl-CoA ⇌ 1-hexadecanoyl-sn-glycerol 3-phosphate + CoA | cytosol | - | ERR1022287.contigs.RAST.CDS.1875 and ERR1022287.contigs.RAST.CDS.1916 | -
PGAMT: phosphoglucosamine mutase | D-Glucosamine 1-phosphate ⇌ D-Glucosamine 6-phosphate | cytosol | 5.4.2.10 | ERR1022287.contigs.RAST.CDS.1313 or ERR1022287.contigs.RAST.CDS.1316 or ERR1022287.contigs.RAST.CDS.2438 or ERR1022287.contigs.RAST.CDS.2574 | -
SGAT: Stearoyl-glycerol-3-phosphate O-acyltransferase | Glycerol 3-phosphate + Stearoyl-CoA (n-C18:0CoA) → 1-octadecanoyl-sn-glycerol 3-phosphate + CoA | cytosol | - | ERR1022287.contigs.RAST.CDS.1916 and ERR1022287.contigs.RAST.CDS.1875 | -
TDG3PACT: Tetradecanoyl-CoA(myristoyl)-glycerol-3-phosphate O-acyltransferase | Glycerol 3-phosphate + Tetradecanoyl-CoA (n-C14:0CoA) ⇌ 1-tetradecanoyl-sn-glycerol 3-phosphate + CoA | cytosol | - | ERR1022287.contigs.RAST.CDS.1916 and ERR1022287.contigs.RAST.CDS.1875 | -
UAPGR: UDP-N-acetylenolpyruvoylglucosamine reductase | H+ + NADPH + UDP-N-acetyl-3-O-(1-carboxyvinyl)-D-glucosamine → NADP+ + UDP-N-acetylmuramate | cytosol | 1.1.1.158 | ERR1022287.contigs.RAST.CDS.2462 | -
UAMAS: UDP-N-acetylmuramoyl-L-alanine synthetase | L-alanine + ATP + UDP-N-acetylmuramate → ADP + H+ + phosphate + UDP-N-acetylmuramoyl-L-alanine | cytosol | 6.3.2.8 | ERR1022287.contigs.RAST.CDS.510 | -
UAMAGS: UDP-N-acetylmuramoyl-L-alanyl-D-glutamate synthetase | ATP + D-Glutamate + UDP-N-acetylmuramoyl-L-alanine → ADP + H+ + phosphate + UDP-N-acetylmuramoyl-L-alanyl-D-glutamate | cytosol | 6.3.2.9 | ERR1022287.contigs.RAST.CDS.2298 | -
UAAGDS: UDP-N-acetylmuramoyl-L-alanyl-D-glutamyl-meso-2,6-diaminopimelate synthetase | meso-2,6-Diaminoheptanedioate + ATP + UDP-N-acetylmuramoyl-L-alanyl-D-glutamate → ADP + H+ + phosphate + UDP-N-acetylmuramoyl-L-alanyl-D-gamma-glutamyl-meso-2,6-diaminopimelate | cytosol | 6.3.2.13 | ERR1022287.contigs.RAST.CDS.1646 or ERR1022287.contigs.RAST.CDS.691 | -
UGMDDS: UDP-N-acetylmuramoyl-L-alanyl-D-glutamyl-meso-2,6-diaminopimeloyl-D-alanyl-D-alanine synthetase | D-Alanyl-D-alanine + ATP + UDP-N-acetylmuramoyl-L-alanyl-D-gamma-glutamyl-meso-2,6-diaminopimelate → ADP + H+ + phosphate + UDP-N-acetylmuramoyl-L-alanyl-D-glutamyl-meso-2,6-diaminopimeloyl-D-alanyl-D-alanine | cytosol | 6.3.2.15 | - | -
UDCPDPS: Undecaprenyl diphosphate synthase | Farnesyl diphosphate + 8 Isopentenyl diphosphate → 8 Diphosphate + Undecaprenyl diphosphate | cytosol | 2.5.1.31 | ERR1022287.contigs.RAST.CDS.1665 | -

Genes: ERR1022287.contigs.RAST.CDS.620, ERR1022287.contigs.RAST.CDS.879, ERR1022287.contigs.RAST.CDS.2482, ERR1022287.contigs.RAST.CDS.1875, ERR1022287.contigs.RAST.CDS.1916, ERR1022287.contigs.RAST.CDS.2299, ERR1022287.contigs.RAST.CDS.2270, ERR1022287.contigs.RAST.CDS.1313, ERR1022287.contigs.RAST.CDS.1316, ERR1022287.contigs.RAST.CDS.2438, ERR1022287.contigs.RAST.CDS.2574, ERR1022287.contigs.RAST.CDS.2355, ERR1022287.contigs.RAST.CDS.1522, ERR1022287.contigs.RAST.CDS.1646, ERR1022287.contigs.RAST.CDS.691, ERR1022287.contigs.RAST.CDS.585, ERR1022287.contigs.RAST.CDS.2298, ERR1022287.contigs.RAST.CDS.510, ERR1022287.contigs.RAST.CDS.2462, ERR1022287.contigs.RAST.CDS.470, ERR1022287.contigs.RAST.CDS.1766, ERR1022287.contigs.RAST.CDS.1665